Protein biosynthesis > mRNA quality control > NGD No-Go Decay > Ribosome-associated Quality Control (RQC) complex
Carpinus fangiana, MapMan bin assignment (PLAZA 5.0)

Identifier: 17.3.3.2
Parent bin: Protein biosynthesis > mRNA quality control > NGD No-Go Decay
Child terms with annotated genes: Protein biosynthesis > mRNA quality control > NGD No-Go Decay > Ribosome-associated Quality Control (RQC) complex > E3 ubiquitin ligase component LTN1 (1); Protein biosynthesis > mRNA quality control > NGD No-Go Decay > Ribosome-associated Quality Control (RQC) complex > component RQC1 (2); Protein biosynthesis > mRNA quality control > NGD No-Go Decay > Ribosome-associated Quality Control (RQC) complex > component RQC2 (2)

Protein biosynthesis > mRNA quality control > NGD No-Go Decay > Ribosome-associated Quality Control (RQC) complex > E3 ubiquitin ligase component LTN1 (1):
- Cfa024964

Protein biosynthesis > mRNA quality control > NGD No-Go Decay > Ribosome-associated Quality Control (RQC) complex > component RQC1 (2):
- Cfa003709
- Cfa022788

Protein biosynthesis > mRNA quality control > NGD No-Go Decay > Ribosome-associated Quality Control (RQC) complex > component RQC2 (2):
Cfa015689, Cfa025106
